# RNA biosynthesis > organelle machinery > RNA polymerase activities > plastid-encoded RNA polymerase (PEP) complex > regulatory co-factor components > component TAC15

Organism: Arabidopsis thaliana
Source: MapMan bin assignment (PLAZA 5.0)

Genes assigned to this bin (1):
- PTAC15 (plastid transcriptionally active 15)

Identifier: 15.6.1.2.3.5
Parent bin: RNA biosynthesis > organelle machinery > RNA polymerase activities > plastid-encoded RNA polymerase (PEP) complex > regulatory co-factor components
